Tetrahydrofolate biosynthesis in Sporolactobacillus inulinus CASD

Class: Cofactor biosynthesis. Proteins placed by automatic annotation (unreviewed entries).

Sub-pathway: 2-amino-4-hydroxy-6-hydroxymethyl-7,8-dihydropteridine diphosphate from 7,8-dihydroneopterin triphosphate
Step 4 of 4: 2-amino-4-hydroxy-6-hydroxymethyldihydropteridine diphosphokinase (EC 2.7.6.3); dihydroneopterin aldolase (EC 4.1.2.25). Genes: SINU_07875 (A0A0U1QNT5)
  6-hydroxymethyl-7,8-dihydropterin + ATP = (7,8-dihydropterin-6-yl)methyl diphosphate + AMP + H(+) [RHEA:11412]
  7,8-dihydroneopterin = 6-hydroxymethyl-7,8-dihydropterin + glycolaldehyde [RHEA:10540]

Sub-pathway: 7,8-dihydrofolate from 2-amino-4-hydroxy-6-hydroxymethyl-7,8-dihydropteridine diphosphate and 4-aminobenzoate
Step 1 of 2: dihydropteroate synthase (EC 2.5.1.15). Genes: SINU_07870 (A0A0U1QNX9)
  (7,8-dihydropterin-6-yl)methyl diphosphate + 4-aminobenzoate = 7,8-dihydropteroate + diphosphate [RHEA:19949]

Sub-pathway: 5,6,7,8-tetrahydrofolate from 7,8-dihydrofolate
Step 1 of 1: dihydrofolate reductase (EC 1.5.1.3). Genes: SINU_06580 (A0A0U1QPF2)
  (6S)-5,6,7,8-tetrahydrofolate + NADP(+) = 7,8-dihydrofolate + NADPH + H(+) [RHEA:15009]
